Phytohormone action > gibberellin > modification and degradation > gibberellin-A12 hydration enzyme (GAS2)
Triticum aestivum, MapMan bin assignment (PLAZA 5.0)

Identifier: 11.6.3.3
Parent bin: Phytohormone action > gibberellin > modification and degradation

Genes assigned to this bin (6):
LOC123087426, LOC123090479, LOC123095565, LOC123150622, LOC123162804, LOC123166200
